RB1
Organism: Homo sapiens

Predicted complexes listed under this subunit:
- RB1, TFDP3 [hu.MAP3]
- RB1, E2F1, TFDP2, E2F2, E2F5, E2F4 [hu.MAP2]
- RB1, CSNK1E, BYSL, EMG1, PNO1, WDR3, DDX49 [Havugimana2012]
- MCIDAS, E2F3, RB1, MYBL1, MYBL2, RBL1, E2F1, RBL2, TFDP2, E2F2, E2F5, E2F4, LIN52, LIN9, LIN54, LIN37 [hu.MAP3]
- APAF1, CFLAR, KRT18, RB1, HSPA5, DSP, CASP1, CASP3, CASP2, CASP4, TNFSF10, CASP7, CASP6, CASP8, CASP10 [CFinder, Compleat]